A KEGG organism pathway
Organism: Sphaerochaeta pleomorpha (Prokaryotes > Bacteria > Spirochaetota > Sphaerochaeta)
Genes are placed on KEGG's reference pathway by orthology. The organism may not use every step.

## Reactions
* UDP-N-acetyl-alpha-D-glucosamine => UDP-N-acetyl-3-(1-carboxyvinyl)-D-glucosamine. Phosphoenolpyruvate + UDP-N-acetyl-alpha-D-glucosamine <=> UDP-N-acetyl-3-(1-carboxyvinyl)-D-glucosamine + Orthophosphate (R00660, EC 2.5.1.7). Catalysed by UDP-N-acetylglucosamine 1-carboxyvinyltransferase: SpiGrapes_1907.
* UDP-N-acetyl-3-(1-carboxyvinyl)-D-glucosamine => UDP-N-acetylmuramate. UDP-N-acetylmuramate + NAD+ <=> UDP-N-acetyl-3-(1-carboxyvinyl)-D-glucosamine + NADH + H+ (R03191, EC 1.3.1.98). Catalysed by UDP-N-acetylmuramate dehydrogenase: SpiGrapes_0109.
* UDP-N-acetylmuramate => UDP-N-acetylmuramoyl-L-alanine. ATP + UDP-N-acetylmuramate + L-Alanine <=> ADP + Orthophosphate + UDP-N-acetylmuramoyl-L-alanine (R03193, EC 6.3.2.8). Catalysed by UDP-N-acetylmuramate--alanine ligase: SpiGrapes_3227.
* UDP-N-acetylmuramoyl-L-alanine => UDP-N-acetylmuramoyl-L-alanyl-D-glutamate. ATP + UDP-N-acetylmuramoyl-L-alanine + D-Glutamate <=> ADP + Orthophosphate + UDP-N-acetylmuramoyl-L-alanyl-D-glutamate (R02783, EC 6.3.2.9). Catalysed by UDP-N-acetylmuramoylalanine--D-glutamate ligase: SpiGrapes_0657.
* UDP-N-acetylmuramoyl-L-alanyl-gamma-D-glutamyl-L-lysine + D-Alanyl-D-alanine => UDPMurNAc(oyl-L-Ala-D-gamma-Glu-L-Lys-D-Ala-D-Ala). ATP + UDP-N-acetylmuramoyl-L-alanyl-gamma-D-glutamyl-L-lysine + D-Alanyl-D-alanine <=> ADP + Orthophosphate + UDPMurNAc(oyl-L-Ala-D-gamma-Glu-L-Lys-D-Ala-D-Ala) (R04573, EC 6.3.2.10). Catalysed by UDP-N-acetylmuramoyl-tripeptide--D-alanyl-D-alanine ligase: SpiGrapes_0595.
* UDPMurNAc(oyl-L-Ala-D-gamma-Glu-L-Lys-D-Ala-D-Ala) + di-trans,poly-cis-Undecaprenyl phosphate => MurAc(oyl-L-Ala-D-gamma-Glu-L-Lys-D-Ala-D-Ala)-diphospho-undecaprenol. UDPMurNAc(oyl-L-Ala-D-gamma-Glu-L-Lys-D-Ala-D-Ala) + di-trans,poly-cis-Undecaprenyl phosphate <=> UMP + MurAc(oyl-L-Ala-D-gamma-Glu-L-Lys-D-Ala-D-Ala)-diphospho-undecaprenol (R05629, EC 2.7.8.13). Catalysed by phospho-N-acetylmuramoyl-pentapeptide-transferase: SpiGrapes_0594.
* MurAc(oyl-L-Ala-D-gamma-Glu-L-Lys-D-Ala-D-Ala)-diphospho-undecaprenol => Undecaprenyl-diphospho-N-acetylmuramoyl-(N-acetylglucosamine)-L-alanyl-gamma-D-glutamyl-L-lysyl-D-alanyl-D-alanine. MurAc(oyl-L-Ala-D-gamma-Glu-L-Lys-D-Ala-D-Ala)-diphospho-undecaprenol + UDP-N-acetyl-alpha-D-glucosamine <=> Undecaprenyl-diphospho-N-acetylmuramoyl-(N-acetylglucosamine)-L-alanyl-gamma-D-glutamyl-L-lysyl-D-alanyl-D-alanine + UDP (R05662, EC 2.4.1.227). Catalysed by UDP-N-acetylglucosamine--N-acetylmuramyl-(pentapeptide) pyrophosphoryl-undecaprenol N-acetylglucosamine transferase: SpiGrapes_0560.
* UDP-N-acetylmuramoyl-L-alanyl-D-glutamate => UDP-N-acetylmuramoyl-L-alanyl-gamma-D-glutamyl-meso-2,6-diaminopimelate. ATP + UDP-N-acetylmuramoyl-L-alanyl-D-glutamate + meso-2,6-Diaminoheptanedioate <=> ADP + Orthophosphate + UDP-N-acetylmuramoyl-L-alanyl-gamma-D-glutamyl-meso-2,6-diaminopimelate (R02788, EC 6.3.2.13). Catalysed by UDP-N-acetylmuramoyl-L-alanyl-D-glutamate--2,6-diaminopimelate ligase: SpiGrapes_3215.
* UDP-N-acetylmuramoyl-L-alanyl-gamma-D-glutamyl-meso-2,6-diaminopimelate + D-Alanyl-D-alanine => UDP-N-acetylmuramoyl-L-alanyl-D-glutamyl-6-carboxy-L-lysyl-D-alanyl-D-alanine. ATP + UDP-N-acetylmuramoyl-L-alanyl-gamma-D-glutamyl-meso-2,6-diaminopimelate + D-Alanyl-D-alanine <=> ADP + Orthophosphate + UDP-N-acetylmuramoyl-L-alanyl-D-glutamyl-6-carboxy-L-lysyl-D-alanyl-D-alanine (R04617, EC 6.3.2.10). Catalysed by UDP-N-acetylmuramoyl-tripeptide--D-alanyl-D-alanine ligase: SpiGrapes_0595.
* UDP-N-acetylmuramoyl-L-alanyl-D-glutamyl-6-carboxy-L-lysyl-D-alanyl-D-alanine + di-trans,poly-cis-Undecaprenyl phosphate => Undecaprenyl-diphospho-N-acetylmuramoyl-L-alanyl-D-glutamyl-meso-2,6-diaminopimeloyl-D-alanyl-D-alanine. UDP-N-acetylmuramoyl-L-alanyl-D-glutamyl-6-carboxy-L-lysyl-D-alanyl-D-alanine + di-trans,poly-cis-Undecaprenyl phosphate <=> UMP + Undecaprenyl-diphospho-N-acetylmuramoyl-L-alanyl-D-glutamyl-meso-2,6-diaminopimeloyl-D-alanyl-D-alanine (R05630, EC 2.7.8.13). Catalysed by phospho-N-acetylmuramoyl-pentapeptide-transferase: SpiGrapes_0594.
* Undecaprenyl-diphospho-N-acetylmuramoyl-L-alanyl-D-glutamyl-meso-2,6-diaminopimeloyl-D-alanyl-D-alanine => Undecaprenyl-diphospho-N-acetylmuramoyl-(N-acetylglucosamine)-L-alanyl-D-glutamyl-meso-2,6-diaminopimeloyl-D-alanyl-D-alanine. Undecaprenyl-diphospho-N-acetylmuramoyl-L-alanyl-D-glutamyl-meso-2,6-diaminopimeloyl-D-alanyl-D-alanine + UDP-N-acetyl-alpha-D-glucosamine <=> Undecaprenyl-diphospho-N-acetylmuramoyl-(N-acetylglucosamine)-L-alanyl-D-glutamyl-meso-2,6-diaminopimeloyl-D-alanyl-D-alanine + UDP (R05032, EC 2.4.1.227). Catalysed by UDP-N-acetylglucosamine--N-acetylmuramyl-(pentapeptide) pyrophosphoryl-undecaprenol N-acetylglucosamine transferase: SpiGrapes_0560.
* UDP-N-acetyl-3-(1-carboxyvinyl)-D-glucosamine => UDP-N-acetylmuramate. UDP-N-acetylmuramate + NADP+ <=> UDP-N-acetyl-3-(1-carboxyvinyl)-D-glucosamine + NADPH + H+ (R03192, EC 1.3.1.98). Catalysed by UDP-N-acetylmuramate dehydrogenase: SpiGrapes_0109.
* D-Alanine <=> D-Alanyl-D-alanine. ATP + 2 D-Alanine <=> ADP + Orthophosphate + D-Alanyl-D-alanine (R01150, EC 6.3.2.4). Catalysed by D-alanine-D-alanine ligase: SpiGrapes_0918, SpiGrapes_0921, SpiGrapes_0922, SpiGrapes_3214.
* trans,trans-Farnesyl diphosphate => di-trans,poly-cis-Undecaprenyl diphosphate. trans,trans-Farnesyl diphosphate + 8 Isopentenyl diphosphate <=> di-trans,poly-cis-Undecaprenyl diphosphate + 8 Diphosphate (R06447, EC 2.5.1.31). Catalysed by undecaprenyl diphosphate synthase: SpiGrapes_0646.
* di-trans,poly-cis-Undecaprenyl diphosphate => di-trans,poly-cis-Undecaprenyl phosphate. di-trans,poly-cis-Undecaprenyl diphosphate + H2O <=> di-trans,poly-cis-Undecaprenyl phosphate + Orthophosphate (R05627, EC 3.6.1.27). Catalysed by undecaprenyl-diphosphatase: SpiGrapes_3206.

## Other genes on the map
* SpiGrapes_0593: bacterial cell division membrane protein [K03588; EC 2.4.99.28]
* SpiGrapes_0582: cell division protein FtsI/penicillin-binding protein 2 [K03587; EC 3.4.16.4]

Name of this pathway: Peptidoglycan biosynthesis - Sphaerochaeta pleomorpha
KEGG pathway sgp00550
Class: Metabolism > Glycan biosynthesis and metabolism
